A KEGG organism pathway
Organism: Galeopterus variegatus (Sunda flying lemur) (Eukaryotes > Animals > Mammals > Dermoptera)
Derived from the reference map by orthology, which does not show that the pathway is active here.

Reactions:
* Riboflavin => FMN. ATP + Riboflavin <=> ADP + FMN (R00549, EC 2.7.1.26). Catalysed by riboflavin kinase: RFK (103609464).
* FMN => FAD. ATP + FMN <=> Diphosphate + FAD (R00161, EC 2.7.7.2). Catalysed by FAD synthetase: FLAD1 (103608240).
* FMN => Riboflavin. FMN + H2O <=> Riboflavin + Orthophosphate (R00548, EC 3.1.3.2). Catalysed by tartrate-resistant acid phosphatase type 5: ACP5 (103602102); low molecular weight phosphotyrosine protein phosphatase: ACP1 (103600140); lysosomal acid phosphatase: ACP2 (103592093).
* Riboflavin => Reduced riboflavin. Reduced riboflavin + NADP+ <=> Riboflavin + NADPH + H+ (R05707, EC 1.5.1.30). Catalysed by biliverdin reductase / flavin reductase: BLVRB (103598605).
* FAD => FMN. FAD + H2O <=> AMP + FMN (R00160, EC 3.6.1.9). Catalysed by ectonucleotide pyrophosphatase/phosphodiesterase family member 1/3: ENPP3 (103596471), ENPP1 (103602557).
* FAD => FADH2. FAD + NADPH + H+ <=> FADH2 + NADP+ (R09520, EC 1.5.1.30). Catalysed by biliverdin reductase / flavin reductase: BLVRB.

Name of this pathway: Riboflavin metabolism - Galeopterus variegatus (Sunda flying lemur)
KEGG pathway gvr00740
Class: Metabolism > Metabolism of cofactors and vitamins
